# Glycine, serine and threonine metabolism - Mucilaginibacter sp. cycad4
KEGG pathway muy00260
Organism: Mucilaginibacter sp. cycad4 (Prokaryotes > Bacteria > Bacteroidota > Mucilaginibacter)
Genes are placed on KEGG's reference pathway by orthology. The organism may not use every step.
Class: Metabolism > Amino acid metabolism

## Threonine biosynthesis, aspartate => homoserine => threonine (module M00018, complete in this genome)
1) L-Aspartate => 4-Phospho-L-aspartate. ATP + L-Aspartate <=> ADP + 4-Phospho-L-aspartate (R00480, EC 2.7.2.4). Catalysed by aspartate kinase: SNE26_02345, SNE26_06120, SNE26_14145; bifunctional aspartokinase / homoserine dehydrogenase 1: thrA (SNE26_22895).
2) 4-Phospho-L-aspartate => L-Aspartate 4-semialdehyde. L-Aspartate 4-semialdehyde + Orthophosphate + NADP+ <=> 4-Phospho-L-aspartate + NADPH + H+ (R02291, EC 1.2.1.11). Catalysed by aspartate-semialdehyde dehydrogenase: SNE26_29345.
3) L-Aspartate 4-semialdehyde <=> L-Homoserine. L-Homoserine + NAD+ <=> L-Aspartate 4-semialdehyde + NADH + H+ (R01773, EC 1.1.1.3). Catalysed by homoserine dehydrogenase: SNE26_08930; bifunctional aspartokinase / homoserine dehydrogenase 1: thrA. Alternatively: L-Homoserine + NADP+ <=> L-Aspartate 4-semialdehyde + NADPH + H+ (R01775, EC 1.1.1.3). Catalysed by homoserine dehydrogenase: SNE26_08930; bifunctional aspartokinase / homoserine dehydrogenase 1: thrA.
4) L-Homoserine => O-Phospho-L-homoserine. ATP + L-Homoserine <=> ADP + O-Phospho-L-homoserine (R01771, EC 2.7.1.39). Catalysed by homoserine kinase: SNE26_22900.
5) O-Phospho-L-homoserine => L-Threonine. O-Phospho-L-homoserine + H2O <=> L-Threonine + Orthophosphate (R01466, EC 4.2.3.1). Catalysed by threonine synthase: thrC (SNE26_22905).

## Glycine cleavage system (module M00621, complete in this genome)
1) Glycine + Lipoylprotein <=> [Protein]-S8-aminomethyldihydrolipoyllysine + CO2 (R03425, EC 1.4.4.2). Catalysed by glycine cleavage system P protein (glycine dehydrogenase): gcvP (SNE26_29145).
2) [Protein]-S8-aminomethyldihydrolipoyllysine + Tetrahydrofolate <=> Dihydrolipoylprotein + 5,10-Methylenetetrahydrofolate + Ammonia (R04125, EC 2.1.2.10). Catalysed by glycine cleavage system T protein (aminomethyltransferase): gcvT (SNE26_26300).
3) Dihydrolipoylprotein => Lipoylprotein. Dihydrolipoylprotein + NAD+ <=> Lipoylprotein + NADH + H+ (R03815, EC 1.8.1.4). Catalysed by dihydrolipoyl dehydrogenase: lpdA (SNE26_03320), lpdA (SNE26_27750).
4) From the substrate of step 2: Glycine + Tetrahydrofolate => Ammonia + 5,10-Methylenetetrahydrofolate. Glycine + Tetrahydrofolate + NAD+ <=> 5,10-Methylenetetrahydrofolate + Ammonia + CO2 + NADH + H+ (R01221, EC 1.4.1.27). Catalysed by glycine cleavage system P protein (glycine dehydrogenase): gcvP; dihydrolipoyl dehydrogenase: lpdA; glycine cleavage system T protein (aminomethyltransferase): gcvT; glycine cleavage system H protein: gcvH (SNE26_22645).

## Cysteine biosynthesis, homocysteine + serine => cysteine (module M00338, complete in this genome)
1) L-Serine + L-Homocysteine => L-Cystathionine. L-Serine + L-Homocysteine <=> L-Cystathionine + H2O (R01290, EC 4.2.1.22). Catalysed by cystathionine beta-synthase: SNE26_13085.
2) L-Cystathionine <=> L-Cysteine. L-Cystathionine + H2O <=> L-Cysteine + Ammonia + 2-Oxobutanoate (R01001, EC 4.4.1.1). Catalysed by cystathionine gamma-lyase: SNE26_15880.

## Serine biosynthesis, glycerate-3P => serine (module M00020, partly present)
1) 3-Phospho-D-glycerate <=> 3-Phosphonooxypyruvate. 3-Phospho-D-glycerate + NAD+ <=> 3-Phosphonooxypyruvate + NADH + H+ (R01513, EC 1.1.1.95). Catalysed by D-3-phosphoglycerate dehydrogenase / 2-oxoglutarate reductase: SNE26_06235, SNE26_20065, SNE26_25975.
2) 3-Phosphonooxypyruvate <=> O-Phospho-L-serine. O-Phospho-L-serine + 2-Oxoglutarate <=> 3-Phosphonooxypyruvate + L-Glutamate (R04173, EC 2.6.1.52). Catalysed by phosphoserine aminotransferase: serC (SNE26_06230).
3) O-Phospho-L-serine => L-Serine. Reaction R00582. No gene is listed for this step.

## Further reactions
Glycine <=> L-Serine. 5,10-Methylenetetrahydrofolate + Glycine + H2O <=> Tetrahydrofolate + L-Serine (R00945, EC 2.1.2.1). Catalysed by glycine hydroxymethyltransferase: glyA (SNE26_27375).
L-Serine => Pyruvate. L-Serine <=> Pyruvate + Ammonia (R00220, EC 4.3.1.17, 4.3.1.19). Catalysed by L-serine dehydratase: SNE26_25885; threonine dehydratase: ilvA (SNE26_19070).
L-Threonine <=> Glycine. L-Threonine <=> Glycine + Acetaldehyde (R00751, EC 4.1.2.48). Catalysed by threonine aldolase: SNE26_12025.
Glycine <=> L-2-Amino-3-oxobutanoic acid. Acetyl-CoA + Glycine <=> CoA + L-2-Amino-3-oxobutanoic acid (R00371, EC 2.3.1.29). Catalysed by glycine C-acetyltransferase: SNE26_17560, SNE26_18830, kbl (SNE26_29285).
Aminoacetone => Methylglyoxal. Aminoacetone + H2O + Oxygen <=> Methylglyoxal + Ammonia + Hydrogen peroxide (R02529, EC 1.4.3.4). Catalysed by monoamine oxidase: SNE26_05505, SNE26_05860.
Glycine <=> L-Allothreonine. L-Allothreonine <=> Glycine + Acetaldehyde (R06171, EC 4.1.2.48). Catalysed by threonine aldolase: SNE26_12025.
L-Allothreonine => L-2-Amino-3-oxobutanoic acid. L-Allothreonine + NADP+ <=> L-2-Amino-3-oxobutanoic acid + NADPH + H+ (R10851, EC 1.1.1.381). Catalysed by 3-hydroxy acid dehydrogenase / malonic semialdehyde reductase: SNE26_00785.
L-Threonine => 2-Oxobutanoate. L-Threonine <=> 2-Oxobutanoate + Ammonia (R00996, EC 4.3.1.19). Catalysed by threonine dehydratase: ilvA.
L-Serine => L-Cysteine. L-Serine + Hydrogen sulfide <=> L-Cysteine + H2O (R00891, EC 4.2.1.22). Catalysed by cystathionine beta-synthase: SNE26_13085.
L-Serine => Phosphatidylserine. CDP-diacylglycerol + L-Serine <=> CMP + Phosphatidylserine (R01800, EC 2.7.8.8). Catalysed by CDP-diacylglycerol---serine O-phosphatidyltransferase: pssA (SNE26_04460).
L-Serine => L-Tryptophan. L-Serine + Indoleglycerol phosphate <=> L-Tryptophan + D-Glyceraldehyde 3-phosphate + H2O (R02722, EC 4.2.1.20). Catalysed by tryptophan synthase alpha chain: trpA (SNE26_03080); tryptophan synthase beta chain: trpB (SNE26_03075).
2-Phospho-D-glycerate <=> 3-Phospho-D-glycerate (R01518, EC 5.4.2.11, 5.4.2.12). Catalysed by 2,3-bisphosphoglycerate-dependent phosphoglycerate mutase: gpmA (SNE26_08555); 2,3-bisphosphoglycerate-independent phosphoglycerate mutase: gpmI (SNE26_00970).

## Modules complete in this genome
Cysteine biosynthesis, homocysteine + serine => cysteine (M00338)
Threonine biosynthesis, aspartate => homoserine => threonine (M00018)
Glycine cleavage system (M00621)
